L-methionine biosynthesis via de novo pathway in Colletotrichum salicis

Class: Amino-acid biosynthesis. Proteins placed by automatic annotation (unreviewed entries).

Sub-pathway: L-homoserine from L-aspartate
Step 2 of 3: aspartate-semialdehyde dehydrogenase (EC 1.2.1.11). Genes: CSAL01_04527 (A0A135UEY9)
  L-aspartate 4-semialdehyde + phosphate + NADP(+) = 4-phospho-L-aspartate + NADPH + H(+) [RHEA:24284]
Step 3 of 3: homoserine dehydrogenase (EC 1.1.1.3). Genes: CSAL01_12456 (A0A135UJ06)
  L-homoserine + NADP(+) = L-aspartate 4-semialdehyde + NADPH + H(+) [RHEA:15761]

Not placed at a step:
Other members. Genes: CSAL01_09133 (A0A135V1E7)
